# Carbon fixation in photosynthetic organisms - Clostridium taeniosporum
KEGG pathway ctae00710
Organism: Clostridium taeniosporum (Prokaryotes > Bacteria > Clostridia > Clostridium)
Genes are placed on KEGG's reference pathway by orthology. The organism may not use every step.
Class: Metabolism > Energy metabolism

Reductive pentose phosphate cycle (Calvin cycle) (module M00165, partly present)
Step 1: CO2 + D-Ribulose 1,5-bisphosphate => 3-Phospho-D-glycerate. Reaction R00024. No gene is listed for this step.
Step 2: 3-Phospho-D-glycerate => 3-Phospho-D-glyceroyl phosphate. ATP + 3-Phospho-D-glycerate <=> ADP + 3-Phospho-D-glyceroyl phosphate (R01512, EC 2.7.2.3). Catalysed by phosphoglycerate kinase: pgk (BGI42_12040).
Step 3: 3-Phospho-D-glyceroyl phosphate => D-Glyceraldehyde 3-phosphate. D-Glyceraldehyde 3-phosphate + Orthophosphate + NAD+ <=> 3-Phospho-D-glyceroyl phosphate + NADH + H+ (R01061, EC 1.2.1.12). Catalysed by glyceraldehyde 3-phosphate dehydrogenase (phosphorylating): gap (BGI42_12045).
Step 4: D-Glyceraldehyde 3-phosphate <=> Glycerone phosphate (R01015, EC 5.3.1.1). Catalysed by triosephosphate isomerase (TIM): BGI42_12035.
Step 5: D-Glyceraldehyde 3-phosphate + Glycerone phosphate => D-Fructose 1,6-bisphosphate. D-Fructose 1,6-bisphosphate <=> Glycerone phosphate + D-Glyceraldehyde 3-phosphate (R01068, EC 4.1.2.13). Catalysed by fructose-bisphosphate aldolase, class II: BGI42_05985, fba (BGI42_12290).
Step 6: D-Fructose 1,6-bisphosphate => D-Fructose 6-phosphate. D-Fructose 1,6-bisphosphate + H2O <=> D-Fructose 6-phosphate + Orthophosphate (R00762, EC 3.1.3.11). Catalysed by fructose-1,6-bisphosphatase III: BGI42_10015.
Step 7: D-Fructose 6-phosphate + D-Glyceraldehyde 3-phosphate <=> D-Erythrose 4-phosphate + D-Xylulose 5-phosphate (R01067, EC 2.2.1.1). Catalysed by transketolase: BGI42_14270, BGI42_14275, BGI42_06765, BGI42_06770, BGI42_13390, BGI42_13395.
Step 8: D-Erythrose 4-phosphate + Glycerone phosphate => Sedoheptulose 1,7-bisphosphate. Sedoheptulose 1,7-bisphosphate <=> Glycerone phosphate + D-Erythrose 4-phosphate (R01829, EC 4.1.2.13). Catalysed by fructose-bisphosphate aldolase, class II: BGI42_05985, fba.
Step 9: From the product of step 7: D-Erythrose 4-phosphate + D-Fructose 6-phosphate => Sedoheptulose 7-phosphate + D-Glyceraldehyde 3-phosphate. Sedoheptulose 7-phosphate + D-Glyceraldehyde 3-phosphate <=> D-Erythrose 4-phosphate + D-Fructose 6-phosphate (R08575, EC 2.2.1.2). Catalysed by transaldolase: fsa (BGI42_06780).
Step 10: From the product of step 8: Sedoheptulose 1,7-bisphosphate => Sedoheptulose 7-phosphate. Reaction R01845. No gene is listed for this step.
Step 11: Sedoheptulose 7-phosphate + D-Glyceraldehyde 3-phosphate <=> D-Ribose 5-phosphate + D-Xylulose 5-phosphate (R01641, EC 2.2.1.1). Catalysed by transketolase: BGI42_14270, BGI42_14275, BGI42_06765, BGI42_06770, BGI42_13390, BGI42_13395.
Step 12: D-Ribose 5-phosphate <=> D-Ribulose 5-phosphate (R01056, EC 5.3.1.6). Catalysed by ribose 5-phosphate isomerase B: rpiB (BGI42_02200).
Step 13: From the product of step 11: D-Xylulose 5-phosphate => D-Ribulose 5-phosphate. D-Ribulose 5-phosphate <=> D-Xylulose 5-phosphate (R01529, EC 5.1.3.1). Catalysed by ribulose-phosphate 3-epimerase: rpe (BGI42_05595).
Step 14: D-Ribulose 5-phosphate => D-Ribulose 1,5-bisphosphate. Reaction R01523. No gene is listed for this step.

Further reactions
* Pyruvate => Phosphoenolpyruvate. ATP + Pyruvate + Orthophosphate <=> AMP + Phosphoenolpyruvate + Diphosphate (R00206, EC 2.7.9.1). Catalysed by pyruvate, orthophosphate dikinase: BGI42_04355.
